# Coenzyme metabolism > S-adenosyl methionine (SAM) cycle > S-adenosyl methionine synthetase

Organism: Oryza brachyantha
Source: MapMan bin assignment (PLAZA 5.0)

Genes assigned to this bin (3):
- LOC102706694 (S-adenosylmethionine synthase 2)
- LOC102709077 (S-adenosylmethionine synthase 1)
- OB01G22020

Identifier: 7.3.1
Parent bin: Coenzyme metabolism > S-adenosyl methionine (SAM) cycle
